Organism: Mus musculus
Source: Rat Genome Database disease ontology annotations
Evidence codes: ISO sequence orthology

Genes annotated directly (1):
- Rhox10 (reproductive homeobox 10): ISO from CTD; ISO from OMIM; ISO from ClinVar PMID:21262861

Disease: SHOX-related short stature
A bone development disease characterized by height below the third percentile for chronological age that has material basis in mutation in the SHOX gene or the SHOXY gene on chromosomes Xp22.33 and Yp11.2, respectively.
Identifier: DOID:0112120
Synonyms: idiopathic familial short stature; ISS
Parent terms: is a monogenic disease; is a bone development disease; is a Growth Disorders
